A KEGG organism pathway
Organism: Ptychodera flava (Eukaryotes > Animals > other Deuterostomes > Hemichordates)
Projected from a reference pathway through KEGG orthologs, so not all of it need apply to this organism.

Interactions and regulation (reference wiring, genes placed by orthology):
  139150286 [TGFB3] activates 139143217 [TGFBR1]/139117369 [TGFBR2].
  139143217 [TGFBR1]/139117369 [TGFBR2] activates 139117137 [SMAD3].
  ADP activates 139138412 [STK11].
  139138412 [STK11] activates 139139026 [PRKAA]/139149518 [PRKAB]/139139886 [PRKAG] and 139142455 [FOXO3] by phosphorylation.
  139139026 [PRKAA]/139149518 [PRKAB]/139139886 [PRKAG] activates 139142455 [FOXO3] by phosphorylation.
  AMP activates 139138412 [STK11].
  139116670 [SMAD4] activates 139117137 [SMAD3].
  139123142 [JNK] activates 139142455 [FOXO3] by phosphorylation.
  139145293 [NLK] inhibits 139142455 [FOXO3] by phosphorylation.
  139118459 [INS]/139147789 [INS] activates 139121230 [INSR]/139121252 [INSR].
  139121230 [INSR]/139121252 [INSR] activates 139115770 [IRS2].
  139115770 [IRS2] activates 139136552 [PIK3CA_B_D]/139136614 [PIK3CA_B_D]/139138885 [PIK3R1_2_3].
  139136552 [PIK3CA_B_D]/139136614 [PIK3CA_B_D]/139138885 [PIK3R1_2_3] activates Phosphatidylinositol-3,4,5-trisphosphate.
  Phosphatidylinositol-3,4,5-trisphosphate activates 139151721 [PDPK1].
  139151721 [PDPK1] activates 139122686 [IKBKA]/139122900 [IKBKA], 139148878 [AKT]/139148942 [AKT] and 139133860 [SGK3] by phosphorylation.
  139133860 [SGK3] inhibits 139142455 [FOXO3] by phosphorylation.
  139148878 [AKT]/139148942 [AKT] activates 139122686 [IKBKA]/139122900 [IKBKA] by phosphorylation.
  139148878 [AKT]/139148942 [AKT] inhibits 139142455 [FOXO3] by phosphorylation.
  139122686 [IKBKA]/139122900 [IKBKA] inhibits 139142455 [FOXO3] by phosphorylation.
  139122686 [IKBKA]/139122900 [IKBKA] inhibits 139123202 [PTEN].
  139123202 [PTEN] inhibits Phosphatidylinositol-3,4,5-trisphosphate by dephosphorylation.
  L-Glutamate activates 139142707 [GRM1].
  139142707 [GRM1] binds 139121134 [HOMER].
  139121134 [HOMER] indirectly activates 139136552 [PIK3CA_B_D]/139136614 [PIK3CA_B_D]/139138885 [PIK3R1_2_3].
  139134636 [P38] activates 139142455 [FOXO3] by phosphorylation.
  139117020 [CDK2] inhibits 139142455 [FOXO3] by phosphorylation.
  139135643 [PRMT1] activates 139142455 [FOXO3] by methylation.
  139151248 [USP7] inhibits 139142455 [FOXO3].
  139142455 [FOXO3] induces expression of 139121262 [CCNB2]/139137074 [CCNB2]/139119392 [CCNB3], 139130959 [CCNG2], 139140756 [PLK1]/139138264 [PLK2]/139141360 [PLK4], 139138455 [GADD45]/139138510 [GADD45], 139135465 [TNFSF10] group (139135465 [TNFSF10], 139135477 [TNFSF10], 139135495 [TNFSF10], 139135503 [TNFSF10], 139135512 [TNFSF10], 139135519 [TNFSF10], 139141093 [TNFSF10], 139141107 [TNFSF10], 139141113 [TNFSF10], 139141122 [TNFSF10], 139143388 [TNFSF10], 139144028 [TNFSF10], 139145781 [TNFSF10]), 139120444 [BNIP3], 139150892 [ATG12], 139137012 [GABARAP]/139147093 [GABARAP], 139121860 [katE], 139142738 [SOD2]/139144024 [SOD2], 139148324 [pckA], 139117212 [G6PC], 139123457 [RAG1]/139127215 [RAG1]/139128461 [RAG1] and 139134078 [FBXO25_32].
  139143239 [EGFR]/139143243 [EGFR]/139143274 [EGFR] activates 139151217 [GRB2].
  139151217 [GRB2] activates 139149271 [SOS].
  139149271 [SOS] activates 139114706 [KRAS].
  139114706 [KRAS] activates 139135365 [BRAF].
  139135365 [BRAF] activates 139121855 [MAP2K1] by phosphorylation.
  139121855 [MAP2K1] activates 139144904 [ERK]/139144921 [ERK] by phosphorylation.
  139144904 [ERK]/139144921 [ERK] inhibits 139142455 [FOXO3] by phosphorylation.

Genes:
  139150286: transforming growth factor beta-2 proprotein-like [K13377]
  139143217: TGF-beta receptor type-1-like isoform X1 [K04674; EC 2.7.11.30]
  139117369: TGF-beta receptor type-2-like [K04388; EC 2.7.11.30]
  139116670: mothers against decapentaplegic homolog 4-like isoform X1 [K04501]
  139117137: mothers against decapentaplegic homolog 3-like [K23605]
  139138412: serine/threonine-protein kinase stk11-like isoform X1 [K07298; EC 2.7.11.1]
  139139026: 5'-AMP-activated protein kinase catalytic subunit alpha-2-like [K07198; EC 2.7.11.31]
  139149518: 5'-AMP-activated protein kinase subunit beta-2-like isoform X1 [K07199]
  139139886: 5'-AMP-activated protein kinase subunit gamma-1-like isoform X1 [K07200]
  139145293: serine/threonine-protein kinase NLK-like [K04468; EC 2.7.11.24]
  139139254: S-phase kinase-associated protein 2-like [K03875]
  139130744: LOW QUALITY PROTEIN: CREB-binding protein-like [K04498; EC 2.3.1.48]
  139130746: CREB-binding protein-like isoform X1 [K04498; EC 2.3.1.48]
  139123277: NAD-dependent protein deacetylase sirtuin-1-like [K11411; EC 2.3.1.286]
  139151248: ubiquitin carboxyl-terminal hydrolase 7-like [K11838; EC 3.4.19.12]
  139123142: stress-activated protein kinase JNK-like [K04440; EC 2.7.11.24]
  139118459: insulin-like peptide [K04526]
  139147789: bombyxin B-2-like [K04526]
  139121230: insulin-like peptide receptor [K04527; EC 2.7.10.1]
  139121252: insulin-like peptide receptor [K04527; EC 2.7.10.1]
  139115770: insulin receptor substrate 1-B-like isoform X1 [K07187]
  139136552: phosphatidylinositol 4,5-bisphosphate 3-kinase catalytic subunit beta isoform-like [K00922; EC 2.7.1.153]
  139136614: phosphatidylinositol 4,5-bisphosphate 3-kinase catalytic subunit alpha isoform-like [K00922; EC 2.7.1.153]
  139138885: phosphatidylinositol 3-kinase regulatory subunit alpha-like isoform X1 [K02649]
  139151721: 3-phosphoinositide-dependent protein kinase 1-like isoform X1 [K06276; EC 2.7.11.1]
  139122686: inhibitor of nuclear factor kappa-B kinase subunit alpha-like [K04467; EC 2.7.11.10]
  139122900: inhibitor of nuclear factor kappa-B kinase subunit alpha-like [K04467; EC 2.7.11.10]
  139123202: phosphatidylinositol 3,4,5-trisphosphate 3-phosphatase and dual-specificity protein phosphatase PTEN-like isoform X1 [K01110; EC 3.1.3.16, 3.1.3.48, 3.1.3.67]
  139148878: LOW QUALITY PROTEIN: RAC-gamma serine/threonine-protein kinase-like [K04456; EC 2.7.11.1]
  139148942: RAC-gamma serine/threonine-protein kinase-like isoform X1 [K04456; EC 2.7.11.1]
  139133860: serine/threonine-protein kinase Sgk3-like [K13304; EC 2.7.11.1]
  139142455: forkhead box protein O-like [K09408]
  139142707: metabotropic glutamate receptor 1-like [K04603]
  139121134: homer protein homolog 2-like [K15010]
  139143239: epidermal growth factor receptor-like [K04361; EC 2.7.10.1]
  139143243: epidermal growth factor receptor-like isoform X1 [K04361; EC 2.7.10.1]
  139143274: epidermal growth factor receptor-like isoform X1 [K04361; EC 2.7.10.1]
  139151217: growth factor receptor-bound protein 2-like [K04364]
  139149271: son of sevenless homolog 2-like [K03099]
  139114706: GTPase NRas-like [K07827]
  139135365: serine/threonine-protein kinase B-raf-like isoform X1 [K04365; EC 2.7.11.1]
  139121855: dual specificity mitogen-activated protein kinase kinase 1-like [K04368; EC 2.7.12.2]
  139144904: mitogen-activated protein kinase 1-like [K04371; EC 2.7.11.24]
  139144921: mitogen-activated protein kinase 1-like [K04371; EC 2.7.11.24]
  139134636: mitogen-activated protein kinase 14B-like isoform X1 [K04441; EC 2.7.11.24]
  139117020: cyclin-dependent kinase 2-like [K02206; EC 2.7.11.22]
  139135643: protein arginine N-methyltransferase 1-like [K11434; EC 2.1.1.319]
  139149115: forkhead box protein G1-like isoform X1 [K09385]
  139121262: G2/mitotic-specific cyclin-B-like [K21770]
  139137074: G2/mitotic-specific cyclin-B-like [K21770]
  139119392: G2/mitotic-specific cyclin-B3-like [K21771]
  139130959: cyclin-G1-like isoform X1 [K10146]
  139140756: serine/threonine-protein kinase PLK1-like [K06631; EC 2.7.11.21]
  139138264: serine/threonine-protein kinase PLK1-like isoform X1 [K08861; EC 2.7.11.21]
  139141360: serine/threonine-protein kinase PLK4-like [K08863; EC 2.7.11.21]
  139138455: growth arrest and DNA damage-inducible protein GADD45 alpha-like isoform X1 [K04402]
  139138510: growth arrest and DNA damage-inducible protein GADD45 alpha-like [K04402]
  139135465: tumor necrosis factor ligand superfamily member 10-like [K04721]
  139135477: tumor necrosis factor ligand superfamily member 10-like isoform X1 [K04721]
  139135495: tumor necrosis factor ligand superfamily member 10-like [K04721]
  139135503: tumor necrosis factor ligand superfamily member 10-like [K04721]
  139135512: tumor necrosis factor ligand superfamily member 10-like [K04721]
  139135519: tumor necrosis factor ligand superfamily member 10-like [K04721]
  139141093: tumor necrosis factor ligand superfamily member 10-like [K04721]
  139141107: tumor necrosis factor ligand superfamily member 10-like [K04721]
  139141113: tumor necrosis factor ligand superfamily member 10-like [K04721]
  139141122: tumor necrosis factor ligand superfamily member 10-like [K04721]
  139143388: uncharacterized protein [K04721]
  139144028: tumor necrosis factor ligand superfamily member 10-like [K04721]
  139145781: tumor necrosis factor ligand superfamily member 10-like [K04721]
  139120444: BCL2/adenovirus E1B 19 kDa protein-interacting protein 3-like [K15464]
  139150892: ubiquitin-like protein ATG12 [K08336]
  139137012: gamma-aminobutyric acid receptor-associated protein [K08341]
  139147093: gamma-aminobutyric acid receptor-associated protein-like 2 [K08341]
  139121860: catalase-like [K03781; EC 1.11.1.6]
  139142738: superoxide dismutase [Mn], mitochondrial-like [K04564; EC 1.15.1.1]
  139144024: superoxide dismutase [Mn/Fe]-like [K04564; EC 1.15.1.1]
  139148324: phosphoenolpyruvate carboxykinase, cytosolic [GTP]-like [K01596; EC 4.1.1.32]
  139117212: glucose-6-phosphatase 2-like [K01084; EC 3.1.3.9]
  139123457: V(D)J recombination-activating protein 1-like [K10628; EC 2.3.2.27]
  139127215: V(D)J recombination-activating protein 1-like [K10628; EC 2.3.2.27]
  139128461: V(D)J recombination-activating protein 1-like [K10628; EC 2.3.2.27]
  139134078: F-box only protein 32-like isoform X1 [K10305]
  139132234

This pathway is FoxO signaling pathway - Ptychodera flava.
KEGG pathway pfll04068
Class: Environmental Information Processing > Signal transduction
